# Vesicle trafficking > retrograde trafficking > vesicle tethering > COG tethering complex > component COG7

Organism: Beta vulgaris subsp. vulgaris
Source: MapMan bin assignment (MapMan store resource 534)

Genes assigned to this bin (1):
- bv2_044730_sqcf

Identifier: 22.2.3.1.7
Parent bin: Vesicle trafficking > retrograde trafficking > vesicle tethering > COG tethering complex
